Carbohydrate metabolism > nucleotide sugar biosynthesis > UDP-N-acetylglucosamine biosynthesis > de novo biosynthesis > UDP-N-acetylglucosamine pyrophosphorylase
Beta vulgaris subsp. vulgaris, MapMan bin assignment (MapMan store resource 534)

Identifier: 3.13.9.1.4
Parent bin: Carbohydrate metabolism > nucleotide sugar biosynthesis > UDP-N-acetylglucosamine biosynthesis > de novo biosynthesis

Genes assigned to this bin (1):
- bv7_159350_joiu
